Organism: Chlorobium phaeobacteroides DSM 266. Proteins placed by automatic annotation (unreviewed entries).

Sub-pathway: 1,4-dihydroxy-2-naphthoate from chorismate
Step 1 of 7: isochorismate synthase (EC 5.4.4.2). Genes: menF (Cpha266_2088, A1BI73)
  chorismate = isochorismate [RHEA:18985]
Step 3 of 7: 2-succinyl-6-hydroxy-2,4-cyclohexadiene-1-carboxylate synthase (EC 4.2.99.20). Genes: menH (Cpha266_2090, A1BI75)
  5-enolpyruvoyl-6-hydroxy-2-succinyl-cyclohex-3-ene-1-carboxylate = (1R,6R)-6-hydroxy-2-succinyl-cyclohexa-2,4-diene-1-carboxylate + pyruvate [RHEA:25597]
Step 6 of 7: 1,4-dihydroxy-2-naphthoyl-CoA synthase (EC 4.1.3.36). Genes: menB (Cpha266_2091, A1BI76)
  2-succinylbenzoyl-CoA + H(+) = 1,4-dihydroxy-2-naphthoyl-CoA + H2O [RHEA:26562]

Pathway: 1,4-dihydroxy-2-naphthoate biosynthesis (quinol/quinone metabolism) in Chlorobium phaeobacteroides DSM 266.
